Glycerophospholipid metabolism in Capra hircus

Class: Membrane lipid metabolism. Proteins placed by automatic annotation (unreviewed entries).

Member: glycerone-phosphate O-acyltransferase (EC 2.3.1.42). Genes: GNPAT (A0A452EE20)
  dihydroxyacetone phosphate + an acyl-CoA = a 1-acylglycerone 3-phosphate + CoA [RHEA:17657]
  dihydroxyacetone phosphate + hexadecanoyl-CoA = 1-hexadecanoylglycerone 3-phosphate + CoA [RHEA:40715]
Member: glycerone-phosphate O-acyltransferase (EC 2.3.1.42). Genes: GNPAT (A0A452EEA8)
  dihydroxyacetone phosphate + hexadecanoyl-CoA = 1-hexadecanoylglycerone 3-phosphate + CoA [RHEA:40715]
  dihydroxyacetone phosphate + an acyl-CoA = a 1-acylglycerone 3-phosphate + CoA [RHEA:17657]
